Photosynthesis > photophosphorylation > chlororespiration > NADH dehydrogenase-like (NDH) complex > assembly and maintenance > assembly factor (CRR9)
Setaria italica, MapMan bin assignment (PLAZA 5.0)

Identifier: 1.1.8.1.6.10
Parent bin: Photosynthesis > photophosphorylation > chlororespiration > NADH dehydrogenase-like (NDH) complex > assembly and maintenance

Genes assigned to this bin (1):
- Seita.7G254200
